Organism: Lacticaseibacillus saniviri JCM 17471 = DSM 24301. Proteins placed by automatic annotation (unreviewed entries).

Sub-pathway: glutathione from L-cysteine and L-glutamate
Step 1 of 2: glutamate--cysteine ligase (EC 6.3.2.2). Genes: IV56_GL001581 (A0A0R2MXU7)
  L-cysteine + L-glutamate + ATP = gamma-L-glutamyl-L-cysteine + ADP + phosphate + H(+) [RHEA:13285]

Pathway: glutathione biosynthesis (sulfur metabolism) in Lacticaseibacillus saniviri JCM 17471 = DSM 24301.
